MapMan bin: External stimuli response > gravity > sensing and signalling > signalling protein factor (ARG1)
Species: Salvia bowleyana
Database: MapMan bin assignment (PLAZA 5.0)
Identifier: 26.3.1.7
Parent bin: External stimuli response > gravity > sensing and signalling

Genes assigned to this bin (2):
- SalBow8G5243
- SalBow8G3044
